Glycerol degradation via glycerol kinase pathway in Danaus chrysippus

Class: Polyol metabolism. Proteins placed by automatic annotation (unreviewed entries).

Sub-pathway: sn-glycerol 3-phosphate from glycerol
Step 1 of 1: glycerol kinase (EC 2.7.1.30). Genes: DCHRY22_LOCUS773 (A0A8J2MFA0), DCHRY22_LOCUS15874 (A0A8J2R8P5)
  glycerol + ATP = sn-glycerol 3-phosphate + ADP + H(+) [RHEA:21644]

Not placed at a step:
Other members. Genes: DCHRY22_LOCUS5058 (A0A8J2QJ04), DCHRY22_LOCUS10228 (A0A8J2QXD0)
